Alpha-ribazole biosynthesis in Actinomadura geliboluensis

Class: Nucleoside biosynthesis. Proteins placed by automatic annotation (unreviewed entries).

Sub-pathway: alpha-ribazole from 5,6-dimethylbenzimidazole
Step 1 of 2: nicotinate-nucleotide--dimethylbenzimidazole phosphoribosyltransferase (EC 2.4.2.21). Genes: cobT (ETD96_27110, A0A5S4GL87)
  5,6-dimethylbenzimidazole + nicotinate beta-D-ribonucleotide = alpha-ribazole 5'-phosphate + nicotinate + H(+) [RHEA:11196]
